MapMan bin: Nucleotide metabolism > purines > catabolism
Species: Physcomitrium patens
Database: MapMan bin assignment (PLAZA 5.0)
Identifier: 6.1.5
Parent bin: Nucleotide metabolism > purines
Child terms with annotated genes: Nucleotide metabolism > purines > catabolism > 5'-nucleotidase (2); Nucleotide metabolism > purines > catabolism > ureidoglycolate amidohydrolase (3); Nucleotide metabolism > purines > catabolism > guanosine deaminase (GSDA) (2); Nucleotide metabolism > purines > catabolism > NSH1-NSH2 nucleoside hydrolase heterodimer (1); Nucleotide metabolism > purines > catabolism > xanthine dehydrogenase (XDH) (1); Nucleotide metabolism > purines > catabolism > urate oxidase (UOX) (1); Nucleotide metabolism > purines > catabolism > S-allantoin synthase (TTL) (1); Nucleotide metabolism > purines > catabolism > allantoinase (5); Nucleotide metabolism > purines > catabolism > allantoate amidohydrolase (AAH) (3); Nucleotide metabolism > purines > catabolism > ureidoglycine aminohydrolase (1)

Nucleotide metabolism > purines > catabolism > 5'-nucleotidase (2):
LOC112291378, LOC112282016

Nucleotide metabolism > purines > catabolism > ureidoglycolate amidohydrolase (3):
- Pp3s42_40
- LOC112286677 (ureidoglycolate hydrolase)
- Pp3s46_240

Nucleotide metabolism > purines > catabolism > guanosine deaminase (GSDA) (2):
- LOC112276207 (guanosine deaminase)
- LOC112287556 (guanosine deaminase)

Nucleotide metabolism > purines > catabolism > NSH1-NSH2 nucleoside hydrolase heterodimer (1):
- LOC112280662 (putative uridine nucleosidase 1)

Nucleotide metabolism > purines > catabolism > xanthine dehydrogenase (XDH) (1):
LOC112273311

Nucleotide metabolism > purines > catabolism > urate oxidase (UOX) (1):
LOC112291670

Nucleotide metabolism > purines > catabolism > S-allantoin synthase (TTL) (1):
LOC112280809

Nucleotide metabolism > purines > catabolism > allantoinase (5):
- LOC112291876 (allantoinase)
- LOC112292847 (allantoinase)
- LOC112294576 (allantoinase)
- Pp3s42_40
- Pp3s46_240

Nucleotide metabolism > purines > catabolism > allantoate amidohydrolase (AAH) (3):
Pp3s42_40, LOC112279686, LOC112290285

Nucleotide metabolism > purines > catabolism > ureidoglycine aminohydrolase (1):
LOC112286678
